Organism: Nitrosovibrio tenuis. Proteins placed by automatic annotation (unreviewed entries).

Sub-pathway: 5-phospho-alpha-D-ribose 1-diphosphate from D-ribose 5-phosphate (route I)
Step 1 of 1: ribose-phosphate diphosphokinase (EC 2.7.6.1). Genes: prs (SAMN05216387_101299, A0A1H7GJJ1)
  D-ribose 5-phosphate + ATP = 5-phospho-alpha-D-ribose 1-diphosphate + AMP + H(+) [RHEA:15609]

Pathway: 5-phospho-alpha-D-ribose 1-diphosphate biosynthesis (metabolic intermediate biosynthesis) in Nitrosovibrio tenuis.
